Photosynthesis > photophosphorylation > photosystem I > PS-I complex > component PsaE
Amborella trichopoda, MapMan bin assignment (PLAZA 5.0)

Identifier: 1.1.4.2.5
Parent bin: Photosynthesis > photophosphorylation > photosystem I > PS-I complex

Genes assigned to this bin (1):
- ATR0787G081
